Complex: Predicted complex SLC25A18-SLC25A22
Organism: Homo sapiens
Complex Portal accession: CPX-10808

Components:
1. SLC25A18 (Mitochondrial glutamate carrier 2, UniProt Q9H1K4)
2. SLC25A22 (Mitochondrial glutamate carrier 1, UniProt Q9H936)

hu.MAP: huMAP3_11643.1
Evidence: machine learning method evidence used in automatic assertion (ECO:0008004)